One subsystem of 488730.15 (emmamglass/ProbioticsAndWomensHealth), a genome-scale metabolic model of Burkholderia arboris: 3 reactions and 4 genes.
The model file names no subsystems; reactions are grouped by the subsystem or pathway that their identifiers have in BiGG, VMH, KEGG or MetaCyc, so a group may be only a fragment of its pathway.
Gene identifiers with a prefix, such as bur:Bcep18194_A6046, appear to be sequence matches in KEGG and can belong to other species.

1. rxn07689, EC 2.3.1.16
   (+)-7-Isojasmonic acid CoA + Acetyl-CoA ⇌ 3-Oxo-OPC4-CoA + CoA  (cytosol)
   Genes: bur:Bcep18194_A6046 or bur:Bcep18194_B0263 or hyr:BSY239_2778 or bcep:APZ15_06265

2. rxn07681, EC 2.3.1.16
   OPC6-CoA + Acetyl-CoA ⇌ 3-Oxo-OPC8-CoA + CoA  (cytosol)
   Genes: bur:Bcep18194_A6046 or bur:Bcep18194_B0263 or hyr:BSY239_2778 or bcep:APZ15_06265

3. rxn07685, EC 2.3.1.16
   OPC4-CoA + Acetyl-CoA ⇌ 3-Oxo-OPC6-CoA + CoA  (cytosol)
   Genes: bur:Bcep18194_A6046 or bur:Bcep18194_B0263 or hyr:BSY239_2778 or bcep:APZ15_06265

Subsystem: alpha-Linolenic acid metabolism